MapMan bin: Solute transport > carrier-mediated transport > MFS superfamily > OCT family > organic cation transporter (OCT)
Species: Triticum turgidum
Database: MapMan bin assignment (PLAZA 5.0)
Identifier: 24.2.2.3.2
Parent bin: Solute transport > carrier-mediated transport > MFS superfamily > OCT family

Genes assigned to this bin (12):
TRITD2Bv1G229110 TRITD5Av1G256050 TRITD5Bv1G194420 TRITD2Av1G265860 TRITD2Bv1G085060 TRITD2Av1G265880 TRITD2Av1G076330 TRITD2Av1G265790 TRITD2Av1G265840 TRITD4Av1G211550 TRITD2Bv1G229160 TRITD2Av1G265800
